One subsystem of 631.40 (emmamglass/ProbioticsAndWomensHealth), a genome-scale metabolic model of Yersinia intermedia: 4 reactions and 1 gene.
The model file names no subsystems; reactions are grouped by the subsystem or pathway that their identifiers have in BiGG, VMH, KEGG or MetaCyc, so a group may be only a fragment of its pathway.

1. (-)-Limonene,NADPH:oxygen oxidoreductase (6-hydroxylating), EC 1.14.13.48
   NADPH + O2 + H+ + Limonene => (-)-trans-Carveol + H2O + NADP  (cytosol)
   Genes: ag:AAC25032

2. Carveol Dehydrogenase, EC 1.1.1.243
   NADP + (-)-trans-Carveol <=> Carvol + NADPH + H+  (cytosol)
   Genes: ag:AAC25032

3. (-)-Limonene,NADPH:oxygen oxidoreductase (7-hydroxylating), EC 1.14.13.49
   NADPH + O2 + H+ + Limonene => Perillyl alcohol + H2O + NADP  (cytosol)
   Genes: ag:AAC25032

4. Geranyl-Diphosphate Diphosphate-Lyase [Cyclizing, (-)-Endo-Fenchol-Forming], EC 4.2.3.10
   H2O + Geranyldiphosphate <=> Fenchyl alcohol + PPi + H+  (cytosol)

Subsystem: Monoterpenoid biosynthesis